Vesicle trafficking > Golgi-ER retrograde trafficking > Coat protein I (COPI) coatomer machinery > coat protein complex > subunit alpha
Trochodendron aralioides, MapMan bin assignment (PLAZA 5.0)

Identifier: 22.2.1.1.1
Parent bin: Vesicle trafficking > Golgi-ER retrograde trafficking > Coat protein I (COPI) coatomer machinery > coat protein complex

Genes assigned to this bin (5):
- TAR376G1169
- TAR381G1644
- TAR625G0510
- TAR628G1311
- TAR629G0954
